Pyridoxal 5'-phosphate salvage in Paraconexibacter algicola

Class: Cofactor metabolism. Proteins placed by automatic annotation (unreviewed entries).

Sub-pathway: pyridoxal 5'-phosphate from pyridoxine 5'-phosphate
Step 1 of 1: pyridoxal 5'-phosphate synthase (EC 1.4.3.5). Genes: pdxH (C7Y72_01965, A0A2T4UH13)
  pyridoxine 5'-phosphate + O2 = pyridoxal 5'-phosphate + H2O2 [RHEA:15149]
  pyridoxamine 5'-phosphate + O2 + H2O = pyridoxal 5'-phosphate + H2O2 + NH4(+) [RHEA:15817]
